mitoYeastGEM (mitoYeast-GEM): Biosynthesis of secondary metabolites (part 4 of 4)
Organism: Saccharomyces cerevisiae S288C
605 reactions and 295 genes.

473. dihydroxyacetone phosphate acyltransferase (16:1), ER membrane (r_2313), EC 2.3.1.15, 2.3.1.42
   palmitoleoyl-CoA(4-) + dihydroxyacetone phosphate -> CoA + acylglycerone phosphate (16:1)  (endoplasmic reticulum membrane)
   Genes: SCT1 [YBL011W] or GPT2 [YKR067W]

474. dihydroxyacetone phosphate acyltransferase (18:1), ER membrane (r_2315), EC 2.3.1.15, 2.3.1.42
   oleoyl-CoA + dihydroxyacetone phosphate -> CoA + acylglycerone phosphate (18:1)  (endoplasmic reticulum membrane)
   Genes: GPT2 [YKR067W]

475. glycerol-3-phosphate acyltransferase (16:0), lipid particle (r_2316), EC 2.3.1.15, 2.3.1.42
   glycerol 3-phosphate + palmitoyl-CoA -> CoA + 1-acyl-sn-glycerol 3-phosphate (16:0)  (lipid particle)
   Genes: GPT2 [YKR067W]

476. 1-acyl-sn-glycerol-3-phosphate acyltransferase (1-16:0, 2-18:1), lipid particle (r_2340), EC 2.3.1.51, 3.1.1.3
   oleoyl-CoA + 1-acyl-sn-glycerol 3-phosphate (16:0) -> CoA + phosphatidate (1-16:0, 2-18:1)  (lipid particle)
   Genes: SLC1 [YDL052C] or TGL4 [YKR089C] or TGL5 [YOR081C]

477. glycerol-3-phosphate acyltransferase (16:1), lipid particle (r_2317), EC 2.3.1.15, 2.3.1.42
   glycerol 3-phosphate + palmitoleoyl-CoA(4-) -> CoA + 1-acyl-sn-glycerol 3-phosphate (16:1)  (lipid particle)
   Genes: GPT2 [YKR067W]

478. 1-acyl-sn-glycerol-3-phosphate acyltransferase (1-16:1, 2-18:1), lipid particle (r_2341), EC 2.3.1.51, 3.1.1.3
   oleoyl-CoA + 1-acyl-sn-glycerol 3-phosphate (16:1) -> CoA + phosphatidate (1-16:1, 2-18:1)  (lipid particle)
   Genes: SLC1 [YDL052C] or TGL4 [YKR089C] or TGL5 [YOR081C]

479. glycerol-3-phosphate acyltransferase (18:0), lipid particle (r_2318), EC 2.3.1.15, 2.3.1.42
   glycerol 3-phosphate + stearoyl-CoA -> CoA + 1-acyl-sn-glycerol 3-phosphate (18:0)  (lipid particle)
   Genes: GPT2 [YKR067W]

480. 1-acyl-sn-glycerol-3-phosphate acyltransferase (1-18:0, 2-18:1), lipid particle (r_2342), EC 2.3.1.51, 3.1.1.3
   oleoyl-CoA + 1-acyl-sn-glycerol 3-phosphate (18:0) -> CoA + phosphatidate (1-18:0, 2-18:1)  (lipid particle)
   Genes: SLC1 [YDL052C] or TGL4 [YKR089C] or TGL5 [YOR081C]

481. glycerol-3-phosphate acyltransferase (18:1), lipid particle (r_2319), EC 2.3.1.15, 2.3.1.42
   glycerol 3-phosphate + oleoyl-CoA -> CoA + 1-acyl-sn-glycerol 3-phosphate (18:1)  (lipid particle)
   Genes: GPT2 [YKR067W]

482. 1-acyl-sn-glycerol-3-phosphate acyltransferase (1-18:1, 2-18:1), lipid particle (r_2343), EC 2.3.1.51, 3.1.1.3
   oleoyl-CoA + 1-acyl-sn-glycerol 3-phosphate (18:1) -> CoA + phosphatidate (1-18:1, 2-18:1)  (lipid particle)
   Genes: SLC1 [YDL052C] or TGL4 [YKR089C] or TGL5 [YOR081C]

483. dihydroxyacetone phosphate acyltransferase (16:0), lipid particle (r_2320), EC 2.3.1.15, 2.3.1.42
   dihydroxyacetone phosphate + palmitoyl-CoA -> CoA + acylglycerone phosphate (16:0)  (lipid particle)
   Genes: GPT2 [YKR067W]

484. dihydroxyacetone phosphate acyltransferase (16:1), lipid particle (r_2321), EC 2.3.1.15, 2.3.1.42
   dihydroxyacetone phosphate + palmitoleoyl-CoA(4-) -> CoA + acylglycerone phosphate (16:1)  (lipid particle)
   Genes: GPT2 [YKR067W]

485. dihydroxyacetone phosphate acyltransferase (18:0), lipid particle (r_2322), EC 2.3.1.15, 2.3.1.42
   dihydroxyacetone phosphate + stearoyl-CoA -> CoA + acylglycerone phosphate (18:0)  (lipid particle)
   Genes: GPT2 [YKR067W]

486. dihydroxyacetone phosphate acyltransferase (18:1), lipid particle (r_2323), EC 2.3.1.15, 2.3.1.42
   dihydroxyacetone phosphate + oleoyl-CoA -> CoA + acylglycerone phosphate (18:1)  (lipid particle)
   Genes: GPT2 [YKR067W]

487. CDP-diacylglycerol synthase (1-16:0, 2-16:1), mitochondrial membrane (r_2440), EC 2.7.7.41
   phosphatidate (1-16:0, 2-16:1) + CTP + H+ <-> diphosphate + CDP-diacylglycerol (1-16:0, 2-16:1)  (mitochondrial membrane)
   Genes: TAM41 [YGR046W]

488. CDP-diacylglycerol synthase (1-16:1, 2-16:1), mitochondrial membrane (r_2441), EC 2.7.7.41
   CTP + H+ + phosphatidate (1-16:1, 2-16:1) <-> diphosphate + CDP-diacylglycerol (1-16:1, 2-16:1)  (mitochondrial membrane)
   Genes: TAM41 [YGR046W]

489. CDP-diacylglycerol synthase (1-18:0, 2-16:1), mitochondrial membrane (r_2442), EC 2.7.7.41
   CTP + H+ + phosphatidate (1-18:0, 2-16:1) <-> diphosphate + CDP-diacylglycerol (1-18:0, 2-16:1)  (mitochondrial membrane)
   Genes: TAM41 [YGR046W]

490. CDP-diacylglycerol synthase (1-18:1, 2-16:1), mitochondrial membrane (r_2443), EC 2.7.7.41
   CTP + H+ + phosphatidate (1-18:1, 2-16:1) <-> diphosphate + CDP-diacylglycerol (1-18:1, 2-16:1)  (mitochondrial membrane)
   Genes: TAM41 [YGR046W]

491. CDP-diacylglycerol synthase (1-16:0, 2-18:1), mitochondrial membrane (r_2444), EC 2.7.7.41
   CTP + H+ + phosphatidate (1-16:0, 2-18:1) <-> diphosphate + CDP-diacylglycerol (1-16:0, 2-18:1)  (mitochondrial membrane)
   Genes: TAM41 [YGR046W]

492. CDP-diacylglycerol synthase (1-16:1, 2-18:1), mitochondrial membrane (r_2445), EC 2.7.7.41
   CTP + H+ + phosphatidate (1-16:1, 2-18:1) <-> diphosphate + CDP-diacylglycerol (1-16:1, 2-18:1)  (mitochondrial membrane)
   Genes: TAM41 [YGR046W]

493. PS decarboxylase (1-16:0, 2-16:1), mitochondrial membrane (r_2464), EC 4.1.1.65
   H+ + phosphatidyl-L-serine (1-16:0, 2-16:1) -> CO2 + phosphatidylethanolamine (1-16:0, 2-16:1)  (mitochondrial membrane)
   Genes: PSD1 [YNL169C]

494. PS decarboxylase (1-16:1, 2-16:1), mitochondrial membrane (r_2465), EC 4.1.1.65
   H+ + phosphatidyl-L-serine (1-16:1, 2-16:1) -> CO2 + phosphatidylethanolamine (1-16:1, 2-16:1)  (mitochondrial membrane)
   Genes: PSD1 [YNL169C]

495. PS decarboxylase (1-18:0, 2-16:1), mitochondrial membrane (r_2466), EC 4.1.1.65
   H+ + phosphatidyl-L-serine (1-18:0, 2-16:1) -> CO2 + phosphatidylethanolamine (1-18:0, 2-16:1)  (mitochondrial membrane)
   Genes: PSD1 [YNL169C]

496. PS decarboxylase (1-18:1, 2-16:1), mitochondrial membrane (r_2467), EC 4.1.1.65
   H+ + phosphatidyl-L-serine (1-18:1, 2-16:1) -> CO2 + phosphatidylethanolamine (1-18:1, 2-16:1)  (mitochondrial membrane)
   Genes: PSD1 [YNL169C]

497. PS decarboxylase (1-16:0, 2-18:1), mitochondrial membrane (r_2468), EC 4.1.1.65
   H+ + phosphatidyl-L-serine (1-16:0, 2-18:1) -> CO2 + phosphatidylethanolamine (1-16:0, 2-18:1)  (mitochondrial membrane)
   Genes: PSD1 [YNL169C]

498. PS decarboxylase (1-16:1, 2-18:1), mitochondrial membrane (r_2469), EC 4.1.1.65
   H+ + phosphatidyl-L-serine (1-16:1, 2-18:1) -> CO2 + phosphatidylethanolamine (1-16:1, 2-18:1)  (mitochondrial membrane)
   Genes: PSD1 [YNL169C]

499. PS decarboxylase (1-18:0, 2-18:1), mitochondrial membrane (r_2470), EC 4.1.1.65
   H+ + phosphatidyl-L-serine (1-18:0, 2-18:1) -> CO2 + phosphatidylethanolamine (1-18:0, 2-18:1)  (mitochondrial membrane)
   Genes: PSD1 [YNL169C]

500. PS decarboxylase (1-18:1, 2-18:1), mitochondrial membrane (r_2471), EC 4.1.1.65
   H+ + phosphatidyl-L-serine (1-18:1, 2-18:1) -> CO2 + phosphatidylethanolamine (1-18:1, 2-18:1)  (mitochondrial membrane)
   Genes: PSD1 [YNL169C]

501. PS decarboxylase (1-16:0, 2-16:1), Golgi membrane (r_2472), EC 4.1.1.65
   phosphatidyl-L-serine (1-16:0, 2-16:1) + H+ -> CO2 + phosphatidylethanolamine (1-16:0, 2-16:1)  (Golgi membrane)
   Genes: PSD2 [YGR170W]

502. PS decarboxylase (1-16:1, 2-16:1), Golgi membrane (r_2473), EC 4.1.1.65
   H+ + phosphatidyl-L-serine (1-16:1, 2-16:1) -> CO2 + phosphatidylethanolamine (1-16:1, 2-16:1)  (Golgi membrane)
   Genes: PSD2 [YGR170W]

503. PS decarboxylase (1-18:0, 2-16:1), Golgi membrane (r_2474), EC 4.1.1.65
   H+ + phosphatidyl-L-serine (1-18:0, 2-16:1) -> CO2 + phosphatidylethanolamine (1-18:0, 2-16:1)  (Golgi membrane)
   Genes: PSD2 [YGR170W]

504. PS decarboxylase (1-18:1, 2-16:1), Golgi membrane (r_2475), EC 4.1.1.65
   H+ + phosphatidyl-L-serine (1-18:1, 2-16:1) -> CO2 + phosphatidylethanolamine (1-18:1, 2-16:1)  (Golgi membrane)
   Genes: PSD2 [YGR170W]

505. PS decarboxylase (1-16:0, 2-18:1), Golgi membrane (r_2476), EC 4.1.1.65
   H+ + phosphatidyl-L-serine (1-16:0, 2-18:1) -> CO2 + phosphatidylethanolamine (1-16:0, 2-18:1)  (Golgi membrane)
   Genes: PSD2 [YGR170W]

506. PS decarboxylase (1-16:1, 2-18:1), Golgi membrane (r_2477), EC 4.1.1.65
   H+ + phosphatidyl-L-serine (1-16:1, 2-18:1) -> CO2 + phosphatidylethanolamine (1-16:1, 2-18:1)  (Golgi membrane)
   Genes: PSD2 [YGR170W]

507. PS decarboxylase (1-18:0, 2-18:1), Golgi membrane (r_2478), EC 4.1.1.65
   H+ + phosphatidyl-L-serine (1-18:0, 2-18:1) -> CO2 + phosphatidylethanolamine (1-18:0, 2-18:1)  (Golgi membrane)
   Genes: PSD2 [YGR170W]

508. PS decarboxylase (1-18:1, 2-18:1), Golgi membrane (r_2479), EC 4.1.1.65
   H+ + phosphatidyl-L-serine (1-18:1, 2-18:1) -> CO2 + phosphatidylethanolamine (1-18:1, 2-18:1)  (Golgi membrane)
   Genes: PSD2 [YGR170W]

509. PS decarboxylase (1-16:0, 2-16:1), vacuolar membrane (r_2480), EC 4.1.1.65
   phosphatidyl-L-serine (1-16:0, 2-16:1) + H+ -> CO2 + phosphatidylethanolamine (1-16:0, 2-16:1)  (vacuolar membrane)
   Genes: PSD2 [YGR170W]

510. PS decarboxylase (1-16:1, 2-16:1), vacuolar membrane (r_2481), EC 4.1.1.65
   H+ + phosphatidyl-L-serine (1-16:1, 2-16:1) -> CO2 + phosphatidylethanolamine (1-16:1, 2-16:1)  (vacuolar membrane)
   Genes: PSD2 [YGR170W]

511. PS decarboxylase (1-18:0, 2-16:1), vacuolar membrane (r_2482), EC 4.1.1.65
   H+ + phosphatidyl-L-serine (1-18:0, 2-16:1) -> CO2 + phosphatidylethanolamine (1-18:0, 2-16:1)  (vacuolar membrane)
   Genes: PSD2 [YGR170W]

512. PS decarboxylase (1-18:1, 2-16:1), vacuolar membrane (r_2483), EC 4.1.1.65
   H+ + phosphatidyl-L-serine (1-18:1, 2-16:1) -> CO2 + phosphatidylethanolamine (1-18:1, 2-16:1)  (vacuolar membrane)
   Genes: PSD2 [YGR170W]

513. PS decarboxylase (1-16:0, 2-18:1), vacuolar membrane (r_2484), EC 4.1.1.65
   H+ + phosphatidyl-L-serine (1-16:0, 2-18:1) -> CO2 + phosphatidylethanolamine (1-16:0, 2-18:1)  (vacuolar membrane)
   Genes: PSD2 [YGR170W]

514. PS decarboxylase (1-16:1, 2-18:1), vacuolar membrane (r_2485), EC 4.1.1.65
   H+ + phosphatidyl-L-serine (1-16:1, 2-18:1) -> CO2 + phosphatidylethanolamine (1-16:1, 2-18:1)  (vacuolar membrane)
   Genes: PSD2 [YGR170W]

515. PS decarboxylase (1-18:0, 2-18:1), vacuolar membrane (r_2486), EC 4.1.1.65
   H+ + phosphatidyl-L-serine (1-18:0, 2-18:1) -> CO2 + phosphatidylethanolamine (1-18:0, 2-18:1)  (vacuolar membrane)
   Genes: PSD2 [YGR170W]

516. PS decarboxylase (1-18:1, 2-18:1), vacuolar membrane (r_2487), EC 4.1.1.65
   H+ + phosphatidyl-L-serine (1-18:1, 2-18:1) -> CO2 + phosphatidylethanolamine (1-18:1, 2-18:1)  (vacuolar membrane)
   Genes: PSD2 [YGR170W]

517. PC phospholipase D (1-16:0, 2-16:1), cell envelope (r_3104), EC 3.1.4.4
   phosphatidylcholine (1-16:0, 2-16:1) + H2O -> choline + H+ + phosphatidate (1-16:0, 2-16:1)  (cell envelope)
   Genes: SPO14 [YKR031C]

518. PC phospholipase D (1-16:1, 2-16:1), cell envelope (r_3105), EC 3.1.4.4
   H2O + phosphatidylcholine (1-16:1, 2-16:1) -> choline + H+ + phosphatidate (1-16:1, 2-16:1)  (cell envelope)
   Genes: SPO14 [YKR031C]

519. PC phospholipase D (1-18:0, 2-16:1), cell envelope (r_3106), EC 3.1.4.4
   H2O + phosphatidylcholine (1-18:0, 2-16:1) -> choline + H+ + phosphatidate (1-18:0, 2-16:1)  (cell envelope)
   Genes: SPO14 [YKR031C]

520. PC phospholipase D (1-18:1, 2-16:1), cell envelope (r_3107), EC 3.1.4.4
   H2O + phosphatidylcholine (1-18:1, 2-16:1) -> choline + H+ + phosphatidate (1-18:1, 2-16:1)  (cell envelope)
   Genes: SPO14 [YKR031C]

521. PC phospholipase D (1-16:0, 2-18:1), cell envelope (r_3108), EC 3.1.4.4
   H2O + phosphatidylcholine (1-16:0, 2-18:1) -> choline + H+ + phosphatidate (1-16:0, 2-18:1)  (cell envelope)
   Genes: SPO14 [YKR031C]

522. PC phospholipase D (1-16:1, 2-18:1), cell envelope (r_3109), EC 3.1.4.4
   H2O + phosphatidylcholine (1-16:1, 2-18:1) -> choline + H+ + phosphatidate (1-16:1, 2-18:1)  (cell envelope)
   Genes: SPO14 [YKR031C]

523. PC phospholipase D (1-18:0, 2-18:1), cell envelope (r_3110), EC 3.1.4.4
   H2O + phosphatidylcholine (1-18:0, 2-18:1) -> choline + H+ + phosphatidate (1-18:0, 2-18:1)  (cell envelope)
   Genes: SPO14 [YKR031C]

524. PC phospholipase D (1-18:1, 2-18:1), cell envelope (r_3111), EC 3.1.4.4
   H2O + phosphatidylcholine (1-18:1, 2-18:1) -> choline + H+ + phosphatidate (1-18:1, 2-18:1)  (cell envelope)
   Genes: SPO14 [YKR031C]

525. DGPP phosphatase (1-16:0, 2-16:1), vacuolar membrane (r_3224), EC 3.1.3.4, 3.1.3.81
   H2O + 1,2-diacylglycerol 3-diphosphate (1-16:0, 2-16:1) -> phosphatidate (1-16:0, 2-16:1) + phosphate + H+  (vacuolar membrane)
   Genes: DPP1 [YDR284C]

526. PA phosphatase (1-16:0, 2-16:1), vacuolar membrane (r_2352), EC 3.1.3.4, 3.1.3.81
   phosphatidate (1-16:0, 2-16:1) + H2O -> phosphate + diglyceride (1-16:0, 2-16:1)  (vacuolar membrane)
   Genes: DPP1 [YDR284C]

527. DGPP phosphatase (1-16:1, 2-16:1), vacuolar membrane (r_3225), EC 3.1.3.4, 3.1.3.81
   H2O + 1,2-diacylglycerol 3-diphosphate (1-16:1, 2-16:1) -> phosphate + phosphatidate (1-16:1, 2-16:1) + H+  (vacuolar membrane)
   Genes: DPP1 [YDR284C]

528. PA phosphatase (1-16:1, 2-16:1), vacuolar membrane (r_2354), EC 3.1.3.4, 3.1.3.81
   H2O + phosphatidate (1-16:1, 2-16:1) -> phosphate + diglyceride (1-16:1, 2-16:1)  (vacuolar membrane)
   Genes: DPP1 [YDR284C]

529. DGPP phosphatase (1-18:0, 2-16:1), vacuolar membrane (r_3226), EC 3.1.3.4, 3.1.3.81
   H2O + 1,2-diacylglycerol 3-diphosphate (1-18:0, 2-16:1) -> phosphate + phosphatidate (1-18:0, 2-16:1) + H+  (vacuolar membrane)
   Genes: DPP1 [YDR284C]

530. PA phosphatase (1-18:0, 2-16:1), vacuolar membrane (r_2356), EC 3.1.3.4, 3.1.3.81
   H2O + phosphatidate (1-18:0, 2-16:1) -> phosphate + diglyceride (1-18:0, 2-16:1)  (vacuolar membrane)
   Genes: DPP1 [YDR284C]

531. DGPP phosphatase (1-18:1, 2-16:1), vacuolar membrane (r_3227), EC 3.1.3.4, 3.1.3.81
   H2O + 1,2-diacylglycerol 3-diphosphate (1-18:1, 2-16:1) -> phosphate + phosphatidate (1-18:1, 2-16:1) + H+  (vacuolar membrane)
   Genes: DPP1 [YDR284C]

532. PA phosphatase (1-18:1, 2-16:1), vacuolar membrane (r_2358), EC 3.1.3.4, 3.1.3.81
   H2O + phosphatidate (1-18:1, 2-16:1) -> phosphate + diglyceride (1-18:1, 2-16:1)  (vacuolar membrane)
   Genes: DPP1 [YDR284C]

533. DGPP phosphatase (1-16:0, 2-18:1), vacuolar membrane (r_3228), EC 3.1.3.4, 3.1.3.81
   H2O + 1,2-diacylglycerol 3-diphosphate (1-16:0, 2-18:1) -> phosphate + phosphatidate (1-16:0, 2-18:1) + H+  (vacuolar membrane)
   Genes: DPP1 [YDR284C]

534. PA phosphatase (1-16:0, 2-18:1), vacuolar membrane (r_2353), EC 3.1.3.4, 3.1.3.81
   H2O + phosphatidate (1-16:0, 2-18:1) -> phosphate + diglyceride (1-16:0, 2-18:1)  (vacuolar membrane)
   Genes: DPP1 [YDR284C]

535. DGPP phosphatase (1-16:1, 2-18:1), vacuolar membrane (r_3229), EC 3.1.3.4, 3.1.3.81
   H2O + 1,2-diacylglycerol 3-diphosphate (1-16:1, 2-18:1) -> phosphate + phosphatidate (1-16:1, 2-18:1) + H+  (vacuolar membrane)
   Genes: DPP1 [YDR284C]

536. PA phosphatase (1-16:1, 2-18:1), vacuolar membrane (r_2355), EC 3.1.3.4, 3.1.3.81
   H2O + phosphatidate (1-16:1, 2-18:1) -> phosphate + diglyceride (1-16:1, 2-18:1)  (vacuolar membrane)
   Genes: DPP1 [YDR284C]

537. DGPP phosphatase (1-18:0, 2-18:1), vacuolar membrane (r_3230), EC 3.1.3.4, 3.1.3.81
   H2O + 1,2-diacylglycerol 3-diphosphate (1-18:0, 2-18:1) -> phosphate + phosphatidate (1-18:0, 2-18:1) + H+  (vacuolar membrane)
   Genes: DPP1 [YDR284C]

538. PA phosphatase (1-18:0, 2-18:1), vacuolar membrane (r_2357), EC 3.1.3.4, 3.1.3.81
   H2O + phosphatidate (1-18:0, 2-18:1) -> phosphate + diglyceride (1-18:0, 2-18:1)  (vacuolar membrane)
   Genes: DPP1 [YDR284C]

539. DGPP phosphatase (1-18:1, 2-18:1), vacuolar membrane (r_3231), EC 3.1.3.4, 3.1.3.81
   H2O + 1,2-diacylglycerol 3-diphosphate (1-18:1, 2-18:1) -> phosphate + phosphatidate (1-18:1, 2-18:1) + H+  (vacuolar membrane)
   Genes: DPP1 [YDR284C]

540. PA phosphatase (1-18:1, 2-18:1), vacuolar membrane (r_2359), EC 3.1.3.4, 3.1.3.81
   H2O + phosphatidate (1-18:1, 2-18:1) -> phosphate + diglyceride (1-18:1, 2-18:1)  (vacuolar membrane)
   Genes: DPP1 [YDR284C]

541. lysoPA phosphatase (16:0), vacuolar membrane (r_3244), EC 3.1.3.4, 3.1.3.81
   H2O + 1-acyl-sn-glycerol 3-phosphate (16:0) -> phosphate + 1-monoglyceride (16:0)  (vacuolar membrane)
   Genes: DPP1 [YDR284C]

542. lysoPA phosphatase (16:1), vacuolar membrane (r_3245), EC 3.1.3.4, 3.1.3.81
   H2O + 1-acyl-sn-glycerol 3-phosphate (16:1) -> phosphate + 1-monoglyceride (16:1)  (vacuolar membrane)
   Genes: DPP1 [YDR284C]

543. lysoPA phosphatase (18:0), vacuolar membrane (r_3246), EC 3.1.3.4, 3.1.3.81
   H2O + 1-acyl-sn-glycerol 3-phosphate (18:0) -> phosphate + 1-monoglyceride (18:0)  (vacuolar membrane)
   Genes: DPP1 [YDR284C]

544. lysoPA phosphatase (18:1), vacuolar membrane (r_3247), EC 3.1.3.4, 3.1.3.81
   H2O + 1-acyl-sn-glycerol 3-phosphate (18:1) -> phosphate + 1-monoglyceride (18:1)  (vacuolar membrane)
   Genes: DPP1 [YDR284C]

545. TAG lipase (1-16:0, 2-16:1, 3-16:0), lipid particle (r_3264), EC 3.1.1.-, 3.1.1.3
   triglyceride (1-16:0, 2-16:1, 3-16:0) + H2O -> H+ + palmitate + diglyceride (1-16:0, 2-16:1)  (lipid particle)
   Genes: LDH1 [YBR204C] or TGL4 [YKR089C] or TGL3 [YMR313C] or TGL5 [YOR081C] or ATG15 [YCR068W]

546. TAG lipase (1-16:0, 2-16:1, 3-16:1), lipid particle (r_3265), EC 3.1.1.-, 3.1.1.3
   triglyceride (1-16:0, 2-16:1, 3-16:1) + H2O -> H+ + palmitoleate + diglyceride (1-16:0, 2-16:1)  (lipid particle)
   Genes: LDH1 [YBR204C] or TGL4 [YKR089C] or TGL3 [YMR313C] or TGL5 [YOR081C]

547. TAG lipase (1-16:0, 2-16:1, 3-18:0), lipid particle (r_3266), EC 3.1.1.-, 3.1.1.3
   triglyceride (1-16:0, 2-16:1, 3-18:0) + H2O -> H+ + stearate + diglyceride (1-16:0, 2-16:1)  (lipid particle)
   Genes: LDH1 [YBR204C] or TGL4 [YKR089C] or TGL3 [YMR313C] or TGL5 [YOR081C]

548. TAG lipase (1-16:0, 2-16:1, 3-18:1), lipid particle (r_3267), EC 3.1.1.-, 3.1.1.3
   triglyceride (1-16:0, 2-16:1, 3-18:1) + H2O -> H+ + oleate + diglyceride (1-16:0, 2-16:1)  (lipid particle)
   Genes: LDH1 [YBR204C] or TGL4 [YKR089C] or TGL3 [YMR313C] or TGL5 [YOR081C]

549. TAG lipase (1-16:1, 2-16:1, 3-16:0), lipid particle (r_3268), EC 3.1.1.-, 3.1.1.3
   triglyceride (1-16:1, 2-16:1, 3-16:0) + H2O -> H+ + palmitate + diglyceride (1-16:1, 2-16:1)  (lipid particle)
   Genes: LDH1 [YBR204C] or TGL4 [YKR089C] or TGL3 [YMR313C] or TGL5 [YOR081C]

550. TAG lipase (1-16:1, 2-16:1, 3-16:1), lipid particle (r_3269), EC 3.1.1.-, 3.1.1.3
   triglyceride (1-16:1, 2-16:1, 3-16:1) + H2O -> H+ + palmitoleate + diglyceride (1-16:1, 2-16:1)  (lipid particle)
   Genes: LDH1 [YBR204C] or TGL4 [YKR089C] or TGL3 [YMR313C] or TGL5 [YOR081C]

551. TAG lipase (1-16:1, 2-16:1, 3-18:0), lipid particle (r_3270), EC 3.1.1.-, 3.1.1.3
   triglyceride (1-16:1, 2-16:1, 3-18:0) + H2O -> H+ + stearate + diglyceride (1-16:1, 2-16:1)  (lipid particle)
   Genes: LDH1 [YBR204C] or TGL4 [YKR089C] or TGL3 [YMR313C] or TGL5 [YOR081C]

552. TAG lipase (1-16:1, 2-16:1, 3-18:1), lipid particle (r_3271), EC 3.1.1.-, 3.1.1.3
   triglyceride (1-16:1, 2-16:1, 3-18:1) + H2O -> H+ + oleate + diglyceride (1-16:1, 2-16:1)  (lipid particle)
   Genes: LDH1 [YBR204C] or TGL4 [YKR089C] or TGL3 [YMR313C] or TGL5 [YOR081C]

553. TAG lipase (1-18:0, 2-16:1, 3-16:0), lipid particle (r_3272), EC 3.1.1.-, 3.1.1.3
   triglyceride (1-18:0, 2-16:1, 3-16:0) + H2O -> H+ + palmitate + diglyceride (1-18:0, 2-16:1)  (lipid particle)
   Genes: LDH1 [YBR204C] or TGL4 [YKR089C] or TGL3 [YMR313C] or TGL5 [YOR081C]

554. TAG lipase (1-18:0, 2-16:1, 3-16:1), lipid particle (r_3273), EC 3.1.1.-, 3.1.1.3
   triglyceride (1-18:0, 2-16:1, 3-16:1) + H2O -> H+ + palmitoleate + diglyceride (1-18:0, 2-16:1)  (lipid particle)
   Genes: LDH1 [YBR204C] or TGL4 [YKR089C] or TGL3 [YMR313C] or TGL5 [YOR081C]

555. TAG lipase (1-18:0, 2-16:1, 3-18:0), lipid particle (r_3274), EC 3.1.1.-, 3.1.1.3
   triglyceride (1-18:0, 2-16:1, 3-18:0) + H2O -> H+ + stearate + diglyceride (1-18:0, 2-16:1)  (lipid particle)
   Genes: LDH1 [YBR204C] or TGL4 [YKR089C] or TGL3 [YMR313C] or TGL5 [YOR081C]

556. TAG lipase (1-18:0, 2-16:1, 3-18:1), lipid particle (r_3275), EC 3.1.1.-, 3.1.1.3
   triglyceride (1-18:0, 2-16:1, 3-18:1) + H2O -> H+ + oleate + diglyceride (1-18:0, 2-16:1)  (lipid particle)
   Genes: LDH1 [YBR204C] or TGL4 [YKR089C] or TGL3 [YMR313C] or TGL5 [YOR081C]

557. TAG lipase (1-18:1, 2-16:1, 3-16:0), lipid particle (r_3276), EC 3.1.1.-, 3.1.1.3
   triglyceride (1-18:1, 2-16:1, 3-16:0) + H2O -> H+ + palmitate + diglyceride (1-18:1, 2-16:1)  (lipid particle)
   Genes: LDH1 [YBR204C] or TGL4 [YKR089C] or TGL3 [YMR313C] or TGL5 [YOR081C]

558. TAG lipase (1-18:1, 2-16:1, 3-16:1), lipid particle (r_3277), EC 3.1.1.-, 3.1.1.3
   triglyceride (1-18:1, 2-16:1, 3-16:1) + H2O -> H+ + palmitoleate + diglyceride (1-18:1, 2-16:1)  (lipid particle)
   Genes: LDH1 [YBR204C] or TGL4 [YKR089C] or TGL3 [YMR313C] or TGL5 [YOR081C]

559. TAG lipase (1-18:1, 2-16:1, 3-18:0), lipid particle (r_3278), EC 3.1.1.-, 3.1.1.3
   triglyceride (1-18:1, 2-16:1, 3-18:0) + H2O -> H+ + stearate + diglyceride (1-18:1, 2-16:1)  (lipid particle)
   Genes: LDH1 [YBR204C] or TGL4 [YKR089C] or TGL3 [YMR313C] or TGL5 [YOR081C]

560. TAG lipase (1-18:1, 2-16:1, 3-18:1), lipid particle (r_3279), EC 3.1.1.-, 3.1.1.3
   triglyceride (1-18:1, 2-16:1, 3-18:1) + H2O -> H+ + oleate + diglyceride (1-18:1, 2-16:1)  (lipid particle)
   Genes: LDH1 [YBR204C] or TGL4 [YKR089C] or TGL3 [YMR313C] or TGL5 [YOR081C]

561. TAG lipase (1-16:0, 2-18:1, 3-16:0), lipid particle (r_3280), EC 3.1.1.-, 3.1.1.3
   triglyceride (1-16:0, 2-18:1, 3-16:0) + H2O -> H+ + palmitate + diglyceride (1-16:0, 2-18:1)  (lipid particle)
   Genes: LDH1 [YBR204C] or TGL4 [YKR089C] or TGL3 [YMR313C] or TGL5 [YOR081C]

562. TAG lipase (1-16:0, 2-18:1, 3-16:1), lipid particle (r_3281), EC 3.1.1.-, 3.1.1.3
   triglyceride (1-16:0, 2-18:1, 3-16:1) + H2O -> H+ + palmitoleate + diglyceride (1-16:0, 2-18:1)  (lipid particle)
   Genes: LDH1 [YBR204C] or TGL4 [YKR089C] or TGL3 [YMR313C] or TGL5 [YOR081C]

563. TAG lipase (1-16:0, 2-18:1, 3-18:0), lipid particle (r_3282), EC 3.1.1.-, 3.1.1.3
   triglyceride (1-16:0, 2-18:1, 3-18:0) + H2O -> H+ + stearate + diglyceride (1-16:0, 2-18:1)  (lipid particle)
   Genes: LDH1 [YBR204C] or TGL4 [YKR089C] or TGL3 [YMR313C] or TGL5 [YOR081C]

564. TAG lipase (1-16:0, 2-18:1, 3-18:1), lipid particle (r_3283), EC 3.1.1.-, 3.1.1.3
   triglyceride (1-16:0, 2-18:1, 3-18:1) + H2O -> H+ + oleate + diglyceride (1-16:0, 2-18:1)  (lipid particle)
   Genes: LDH1 [YBR204C] or TGL4 [YKR089C] or TGL3 [YMR313C] or TGL5 [YOR081C]

565. TAG lipase (1-16:1, 2-18:1, 3-16:0), lipid particle (r_3284), EC 3.1.1.-, 3.1.1.3
   triglyceride (1-16:1, 2-18:1, 3-16:0) + H2O -> H+ + palmitate + diglyceride (1-16:1, 2-18:1)  (lipid particle)
   Genes: LDH1 [YBR204C] or TGL4 [YKR089C] or TGL3 [YMR313C] or TGL5 [YOR081C]

566. TAG lipase (1-16:1, 2-18:1, 3-16:1), lipid particle (r_3285), EC 3.1.1.-, 3.1.1.3
   triglyceride (1-16:1, 2-18:1, 3-16:1) + H2O -> H+ + palmitoleate + diglyceride (1-16:1, 2-18:1)  (lipid particle)
   Genes: LDH1 [YBR204C] or TGL4 [YKR089C] or TGL3 [YMR313C] or TGL5 [YOR081C]

567. TAG lipase (1-16:1, 2-18:1, 3-18:0), lipid particle (r_3286), EC 3.1.1.-, 3.1.1.3
   triglyceride (1-16:1, 2-18:1, 3-18:0) + H2O -> H+ + stearate + diglyceride (1-16:1, 2-18:1)  (lipid particle)
   Genes: LDH1 [YBR204C] or TGL4 [YKR089C] or TGL3 [YMR313C] or TGL5 [YOR081C]

568. TAG lipase (1-16:1, 2-18:1, 3-18:1), lipid particle (r_3287), EC 3.1.1.-, 3.1.1.3
   triglyceride (1-16:1, 2-18:1, 3-18:1) + H2O -> H+ + oleate + diglyceride (1-16:1, 2-18:1)  (lipid particle)
   Genes: LDH1 [YBR204C] or TGL4 [YKR089C] or TGL3 [YMR313C] or TGL5 [YOR081C]

569. TAG lipase (1-18:0, 2-18:1, 3-16:0), lipid particle (r_3288), EC 3.1.1.-, 3.1.1.3
   triglyceride (1-18:0, 2-18:1, 3-16:0) + H2O -> H+ + palmitate + diglyceride (1-18:0, 2-18:1)  (lipid particle)
   Genes: LDH1 [YBR204C] or TGL4 [YKR089C] or TGL3 [YMR313C] or TGL5 [YOR081C]

570. TAG lipase (1-18:0, 2-18:1, 3-16:1), lipid particle (r_3289), EC 3.1.1.-, 3.1.1.3
   triglyceride (1-18:0, 2-18:1, 3-16:1) + H2O -> H+ + palmitoleate + diglyceride (1-18:0, 2-18:1)  (lipid particle)
   Genes: LDH1 [YBR204C] or TGL4 [YKR089C] or TGL3 [YMR313C] or TGL5 [YOR081C]

571. TAG lipase (1-18:0, 2-18:1, 3-18:0), lipid particle (r_3290), EC 3.1.1.-, 3.1.1.3
   triglyceride (1-18:0, 2-18:1, 3-18:0) + H2O -> H+ + stearate + diglyceride (1-18:0, 2-18:1)  (lipid particle)
   Genes: LDH1 [YBR204C] or TGL4 [YKR089C] or TGL3 [YMR313C] or TGL5 [YOR081C]

572. TAG lipase (1-18:0, 2-18:1, 3-18:1), lipid particle (r_3291), EC 3.1.1.-, 3.1.1.3
   triglyceride (1-18:0, 2-18:1, 3-18:1) + H2O -> H+ + oleate + diglyceride (1-18:0, 2-18:1)  (lipid particle)
   Genes: LDH1 [YBR204C] or TGL4 [YKR089C] or TGL3 [YMR313C] or TGL5 [YOR081C]

573. TAG lipase (1-18:1, 2-18:1, 3-16:0), lipid particle (r_3292), EC 3.1.1.-, 3.1.1.3
   triglyceride (1-18:1, 2-18:1, 3-16:0) + H2O -> H+ + palmitate + diglyceride (1-18:1, 2-18:1)  (lipid particle)
   Genes: LDH1 [YBR204C] or TGL4 [YKR089C] or TGL3 [YMR313C] or TGL5 [YOR081C]

574. TAG lipase (1-18:1, 2-18:1, 3-16:1), lipid particle (r_3293), EC 3.1.1.-, 3.1.1.3
   triglyceride (1-18:1, 2-18:1, 3-16:1) + H2O -> H+ + palmitoleate + diglyceride (1-18:1, 2-18:1)  (lipid particle)
   Genes: LDH1 [YBR204C] or TGL4 [YKR089C] or TGL3 [YMR313C] or TGL5 [YOR081C]

575. TAG lipase (1-18:1, 2-18:1, 3-18:0), lipid particle (r_3294), EC 3.1.1.-, 3.1.1.3
   triglyceride (1-18:1, 2-18:1, 3-18:0) + H2O -> H+ + stearate + diglyceride (1-18:1, 2-18:1)  (lipid particle)
   Genes: LDH1 [YBR204C] or TGL4 [YKR089C] or TGL3 [YMR313C] or TGL5 [YOR081C]

576. TAG lipase (1-18:1, 2-18:1, 3-18:1), lipid particle (r_3295), EC 3.1.1.-, 3.1.1.3
   triglyceride (1-18:1, 2-18:1, 3-18:1) + H2O -> H+ + oleate + diglyceride (1-18:1, 2-18:1)  (lipid particle)
   Genes: LDH1 [YBR204C] or TGL4 [YKR089C] or TGL3 [YMR313C] or TGL5 [YOR081C]

577. PC phospholipase A2 (1-16:0, 2-16:1), lipid particle (r_3316), EC 3.1.1.3
   H2O + phosphatidylcholine (1-16:0, 2-16:1) -> H+ + palmitoleate + 1-acylglycerophosphocholine (16:0)  (lipid particle)
   Genes: TGL4 [YKR089C]

578. PC phospholipase A2 (1-16:1, 2-16:1), lipid particle (r_3317), EC 3.1.1.3
   H2O + phosphatidylcholine (1-16:1, 2-16:1) -> H+ + palmitoleate + 1-acylglycerophosphocholine (16:1)  (lipid particle)
   Genes: TGL4 [YKR089C]

579. PC phospholipase A2 (1-18:0, 2-16:1), lipid particle (r_3318), EC 3.1.1.3
   H2O + phosphatidylcholine (1-18:0, 2-16:1) -> H+ + palmitoleate + 1-acylglycerophosphocholine (18:0)  (lipid particle)
   Genes: TGL4 [YKR089C]

580. PC phospholipase A2 (1-18:1, 2-16:1), lipid particle (r_3319), EC 3.1.1.3
   H2O + phosphatidylcholine (1-18:1, 2-16:1) -> H+ + palmitoleate + 1-acylglycerophosphocholine (18:1)  (lipid particle)
   Genes: TGL4 [YKR089C]

581. PC phospholipase A2 (1-16:0, 2-18:1), lipid particle (r_3320), EC 3.1.1.3
   H2O + phosphatidylcholine (1-16:0, 2-18:1) -> H+ + oleate + 1-acylglycerophosphocholine (16:0)  (lipid particle)
   Genes: TGL4 [YKR089C]

582. PC phospholipase A2 (1-16:1, 2-18:1), lipid particle (r_3321), EC 3.1.1.3
   H2O + phosphatidylcholine (1-16:1, 2-18:1) -> H+ + oleate + 1-acylglycerophosphocholine (16:1)  (lipid particle)
   Genes: TGL4 [YKR089C]

583. PC phospholipase A2 (1-18:0, 2-18:1), lipid particle (r_3322), EC 3.1.1.3
   H2O + phosphatidylcholine (1-18:0, 2-18:1) -> H+ + oleate + 1-acylglycerophosphocholine (18:0)  (lipid particle)
   Genes: TGL4 [YKR089C]

584. PC phospholipase A2 (1-18:1, 2-18:1), lipid particle (r_3323), EC 3.1.1.3
   H2O + phosphatidylcholine (1-18:1, 2-18:1) -> H+ + oleate + 1-acylglycerophosphocholine (18:1)  (lipid particle)
   Genes: TGL4 [YKR089C]

585. PE phospholipase A2 (1-16:0, 2-16:1), lipid particle (r_3324), EC 3.1.1.3
   H2O + phosphatidylethanolamine (1-16:0, 2-16:1) -> H+ + palmitoleate + 1-acylglycerophosphoethanolamine (16:0)  (lipid particle)
   Genes: TGL4 [YKR089C]

586. PE phospholipase A2 (1-16:1, 2-16:1), lipid particle (r_3325), EC 3.1.1.3
   H2O + phosphatidylethanolamine (1-16:1, 2-16:1) -> H+ + palmitoleate + 1-acylglycerophosphoethanolamine (16:1)  (lipid particle)
   Genes: TGL4 [YKR089C]

587. PE phospholipase A2 (1-18:0, 2-16:1), lipid particle (r_3326), EC 3.1.1.3
   H2O + phosphatidylethanolamine (1-18:0, 2-16:1) -> H+ + palmitoleate + 1-acylglycerophosphoethanolamine (18:0)  (lipid particle)
   Genes: TGL4 [YKR089C]

588. PE phospholipase A2 (1-18:1, 2-16:1), lipid particle (r_3327), EC 3.1.1.3
   H2O + phosphatidylethanolamine (1-18:1, 2-16:1) -> H+ + palmitoleate + 1-acylglycerophosphoethanolamine (18:1)  (lipid particle)
   Genes: TGL4 [YKR089C]

589. PE phospholipase A2 (1-16:0, 2-18:1), lipid particle (r_3328), EC 3.1.1.3
   H2O + phosphatidylethanolamine (1-16:0, 2-18:1) -> H+ + oleate + 1-acylglycerophosphoethanolamine (16:0)  (lipid particle)
   Genes: TGL4 [YKR089C]

590. PE phospholipase A2 (1-16:1, 2-18:1), lipid particle (r_3329), EC 3.1.1.3
   H2O + phosphatidylethanolamine (1-16:1, 2-18:1) -> H+ + oleate + 1-acylglycerophosphoethanolamine (16:1)  (lipid particle)
   Genes: TGL4 [YKR089C]

591. PE phospholipase A2 (1-18:0, 2-18:1), lipid particle (r_3330), EC 3.1.1.3
   H2O + phosphatidylethanolamine (1-18:0, 2-18:1) -> H+ + oleate + 1-acylglycerophosphoethanolamine (18:0)  (lipid particle)
   Genes: TGL4 [YKR089C]

592. PE phospholipase A2 (1-18:1, 2-18:1), lipid particle (r_3331), EC 3.1.1.3
   H2O + phosphatidylethanolamine (1-18:1, 2-18:1) -> H+ + oleate + 1-acylglycerophosphoethanolamine (18:1)  (lipid particle)
   Genes: TGL4 [YKR089C]

593. raffinose invertase (r_4042), EC 5.3.1.16
   raffinose -> D-fructose + melibiose  (extracellular)
   Genes: HIS6 [YIL020C]

594. asparagine synthase (glutamine-hydrolysing) (r_0211), EC 6.3.5.4
   ATP + H2O + L-aspartate + L-glutamine -> AMP + diphosphate + H+ + L-asparagine + L-glutamate  (cytoplasm)
   Genes: ASN2 [YGR124W] or ASN1 [YPR145W]

595. L-asparaginase (r_0679), EC 3.5.1.1
   H2O + L-asparagine -> ammonium + L-aspartate  (cytoplasm)
   Genes: ASP1 [YDR321W]

596. aspartate kinase (r_0215), EC 2.7.2.4
   ATP + L-aspartate -> 4-phospho-L-aspartate + ADP  (cytoplasm)
   Genes: HOM3 [YER052C]

597. aspartate-semialdehyde dehydrogenase (r_0219), EC 1.2.1.11
   4-phospho-L-aspartate + H+ + NADPH -> L-aspartate 4-semialdehyde + NADP(+) + phosphate  (cytoplasm)
   Genes: HOM2 [YDR158W]

598. homoserine dehydrogenase (NADH) (r_0546), EC 1.1.1.3
   H+ + L-aspartate 4-semialdehyde + NADH -> L-homoserine + NAD  (cytoplasm)
   Genes: HOM6 [YJR139C]

599. homoserine kinase (r_0548), EC 2.7.1.39
   ATP + L-homoserine -> ADP + H+ + O-phospho-L-homoserine  (cytoplasm)
   Genes: THR1 [YHR025W]

600. threonine synthase (r_1041), EC 4.2.3.1
   H2O + O-phospho-L-homoserine -> L-threonine + phosphate  (cytoplasm)
   Genes: THR4 [YCR053W]

601. L-threonine deaminase (r_0692), EC 4.3.1.17, 4.3.1.19
   L-threonine -> 2-oxobutanoate + ammonium  (cytoplasm)
   Genes: CHA1 [YCL064C]

602. threonine aldolase (r_1040), EC 4.1.2.48
   L-threonine -> acetaldehyde + L-glycine  (cytoplasm)
   Genes: GLY1 [YEL046C]

603. homoserine dehydrogenase (NADP) (r_0547), EC 1.1.1.3
   H+ + L-aspartate 4-semialdehyde + NADPH -> L-homoserine + NADP(+)  (cytoplasm)
   Genes: HOM6 [YJR139C]

604. glycerol-3-phosphate dehydrogenase (fad) (r_0490), EC 1.1.5.3
   FAD + glycerol 3-phosphate -> dihydroxyacetone phosphate + FADH2  (mitochondrion)
   Genes: GUT2 [YIL155C]

605. glycerol-3-phosphate dehydrogenase (NAD) (r_0492), EC 1.1.1.8
   dihydroxyacetone phosphate + H+ + NADH -> glycerol 3-phosphate + NAD  (mitochondrion)
   Genes: GPD2 [YOL059W]